Organism: Spirodela polyrhiza
Source: MapMan bin assignment (MapMan store resource 545)

Transporter (3):
spipo16g0039500, spipo16g0039800, spipo1g0022900

Transporter (2):
spipo19g0019900 spipo1g0006000

Transporter trafficking factor (1):
spipo3g0088200

MapMan bin: Nutrient uptake > phosphorus assimilation > phosphate uptake
Identifier: 25.3.2
Parent bin: Nutrient uptake > phosphorus assimilation
Child terms with annotated genes: Nutrient uptake > phosphorus assimilation > phosphate uptake > phosphate transporter (PHT1) (3); Nutrient uptake > phosphorus assimilation > phosphate uptake > phosphate transporter (PHO1) (2); Nutrient uptake > phosphorus assimilation > phosphate uptake > phosphate transporter trafficking factor (PHF1) (1)
